Carbon fixation in photosynthetic organisms - Formicincola oecophyllae
KEGG pathway swf00710
Organism: Formicincola oecophyllae (Prokaryotes > Bacteria > Alphaproteobacteria > Formicincola)
The steps and any description are KEGG's general ones. This genome's genes are matched to them by orthology.
Class: Metabolism > Energy metabolism

Reductive pentose phosphate cycle (Calvin cycle) (module M00165, partly present):
1) CO2 + D-Ribulose 1,5-bisphosphate => 3-Phospho-D-glycerate. Reaction R00024. No gene is listed for this step.
2) 3-Phospho-D-glycerate => 3-Phospho-D-glyceroyl phosphate. ATP + 3-Phospho-D-glycerate <=> ADP + 3-Phospho-D-glyceroyl phosphate (R01512, EC 2.7.2.3). Catalysed by phosphoglycerate kinase: pgk (E3E12_05335).
3) 3-Phospho-D-glyceroyl phosphate => D-Glyceraldehyde 3-phosphate. D-Glyceraldehyde 3-phosphate + Orthophosphate + NAD+ <=> 3-Phospho-D-glyceroyl phosphate + NADH + H+ (R01061, EC 1.2.1.12). Catalysed by glyceraldehyde 3-phosphate dehydrogenase (phosphorylating): gap (E3E12_05330).
4) D-Glyceraldehyde 3-phosphate <=> Glycerone phosphate (R01015, EC 5.3.1.1). Catalysed by triosephosphate isomerase (TIM): tpiA (E3E12_07135).
5) D-Glyceraldehyde 3-phosphate + Glycerone phosphate => D-Fructose 1,6-bisphosphate. Reaction R01068. No gene is listed for this step.
6) D-Fructose 1,6-bisphosphate => D-Fructose 6-phosphate. Reaction R00762. No gene is listed for this step.
7) D-Fructose 6-phosphate + D-Glyceraldehyde 3-phosphate <=> D-Erythrose 4-phosphate + D-Xylulose 5-phosphate (R01067, EC 2.2.1.1). Catalysed by transketolase: tkt (E3E12_05855).
8) D-Erythrose 4-phosphate + Glycerone phosphate => Sedoheptulose 1,7-bisphosphate. Reaction R01829. No gene is listed for this step.
9) From the product of step 7: D-Erythrose 4-phosphate + D-Fructose 6-phosphate => Sedoheptulose 7-phosphate + D-Glyceraldehyde 3-phosphate. Reaction R08575. No gene is listed for this step.
10) From the product of step 8: Sedoheptulose 1,7-bisphosphate => Sedoheptulose 7-phosphate. Reaction R01845. No gene is listed for this step.
11) Sedoheptulose 7-phosphate + D-Glyceraldehyde 3-phosphate <=> D-Ribose 5-phosphate + D-Xylulose 5-phosphate (R01641, EC 2.2.1.1). Catalysed by transketolase: tkt.
12) D-Ribose 5-phosphate <=> D-Ribulose 5-phosphate (R01056, EC 5.3.1.6). Catalysed by ribose 5-phosphate isomerase A: rpiA (E3E12_05880).
13) From the product of step 11: D-Xylulose 5-phosphate => D-Ribulose 5-phosphate. D-Ribulose 5-phosphate <=> D-Xylulose 5-phosphate (R01529, EC 5.1.3.1). Catalysed by ribulose-phosphate 3-epimerase: rpe (E3E12_03735).
14) D-Ribulose 5-phosphate => D-Ribulose 1,5-bisphosphate. Reaction R01523. No gene is listed for this step.

Further reactions:
Phosphoenolpyruvate => Oxaloacetate. Orthophosphate + Oxaloacetate <=> H2O + Phosphoenolpyruvate + CO2 (R00345, EC 4.1.1.31). Catalysed by phosphoenolpyruvate carboxylase: E3E12_00790.

Compounds on the reference map, across all species:
H2O; CO2; Pyruvate; Oxaloacetate; L-Alanine; L-Aspartate; Phosphoenolpyruvate; D-Fructose 6-phosphate; Glycerone phosphate; D-Ribose 5-phosphate; D-Glyceraldehyde 3-phosphate; (S)-Malate; 3-Phospho-D-glycerate; D-Ribulose 5-phosphate; D-Xylulose 5-phosphate; 3-Phospho-D-glyceroyl phosphate; D-Erythrose 4-phosphate; D-Fructose 1,6-bisphosphate; Sedoheptulose 1,7-bisphosphate; D-Ribulose 1,5-bisphosphate; Sedoheptulose 7-phosphate

Related pathways:
Glycolysis / Gluconeogenesis; Phenylalanine, tyrosine and tryptophan biosynthesis; Glyoxylate and dicarboxylate metabolism; Other carbon fixation pathways
